Organism: Triticum timopheevii subsp. timopheevii

Inferred computationally, by protein orthology, from the curated rice pathway; names of forms and residue numbers follow that pathway's proteins.

Steps (the source gives no order; links and order are inferred where one step's product is used by another):

Step 1: GID1 binds GA4
GA4 [cytosol] + Homologues of GID1 (LOC_Os05g33730) [cytosol] → GA-GID1 complex [nucleoplasm]
Where:
  GA4 = gibberellin A4
  Homologues of GID1 (LOC_Os05g33730) = any of Tritim_EIv0.3_0059940, Tritim_EIv0.3_0142640
  GA-GID1 complex = complex of GA4, Homologues of GID1 (LOC_Os05g33730)
Leads to: step 3, step 2

Step 2: Transport of GA-GID1 complex to nucleus
GA-GID1 complex → GA-GID1 complex
Location: nucleoplasm
Leads to: step 3

Step 3: GA-GID1 complex binds SLR1/DELLA like
GA-GID1 complex + Homologues of SLR1 → GID1-GA-DELLA complex
Location: nucleoplasm
Where:
  Homologues of SLR1 = any of Tritim_EIv0.3_0831050, Tritim_EIv0.3_1227050, Tritim_EIv0.3_0595560, Tritim_EIv0.3_0692840
  GID1-GA-DELLA complex = complex of GA-GID1 complex, Homologues of SLR1

Step 4: GID1-GA-DELLA/SLR1/GID2 polyubiquitination and degradation
GID1-GA-DELLA/SLR1/ GID2 [nucleoplasm] → polyubquitination and proteosomal degradation of DELLA/SLR1
Where:
  GID1-GA-DELLA/SLR1/ GID2 = complex of GID1-GA-DELLA complex, Ghost homologue of GID 2 (LOC_Os02g36974)

Step 5: IDD-like-regulated transcription
IDD like → IDD induced transcription
Location: nucleoplasm
Positive regulators: Homologues of SLR1
Where:
  IDD like = any of Homologues of IDD like (LOC_Os01g09850), Homologues of IDD like (LOC_Os01g14010), Homologues of IDD like (LOC_Os01g39110), Homologues of IDD like (LOC_Os08g36390), Homologues of IDD like (LOC_Os09g38340)
  Homologues of IDD like (LOC_Os01g09850) = any of Tritim_EIv0.3_0475480, Tritim_EIv0.3_0579840
  Homologues of IDD like (LOC_Os01g14010) = any of Tritim_EIv0.3_0489600, Tritim_EIv0.3_0593690
  Homologues of IDD like (LOC_Os01g39110) = any of Tritim_EIv0.3_0610020, Tritim_EIv0.3_0504130
  Homologues of IDD like (LOC_Os08g36390) = any of Tritim_EIv0.3_0968030, Tritim_EIv0.3_1089390
  Homologues of IDD like (LOC_Os09g38340) = any of Tritim_EIv0.3_1117190, Tritim_EIv0.3_0992000

Step 6: JAZ induced repression of Jasmonic acid responsive transcription
JAZ1 like [nucleoplasm] → JAZ induced repression of Jasmonic acid responsive transcription
Where:
  JAZ1 like = any of Homologues of JAZ1 like (LOC_Os07g42370), Homologues of JAZ1 like (LOC_Os09g26780)
  Homologues of JAZ1 like (LOC_Os07g42370) = any of Tritim_EIv0.3_0358590, Tritim_EIv0.3_0222210
  Homologues of JAZ1 like (LOC_Os09g26780) = any of Tritim_EIv0.3_1086000, Tritim_EIv0.3_0963770

Step 7: PIF-like-regulated transcription
PIF4 like → PIF regulated transcription
Location: nucleoplasm
Where:
  PIF4 like = any of Tritim_EIv0.3_0925610, Homologues of PIF like (LOC_Os07g05010), Homologues of PIF like (LOC_Os03g56950)
  Homologues of PIF like (LOC_Os07g05010) = any of Tritim_EIv0.3_0245550, Tritim_EIv0.3_0380120
  Homologues of PIF like (LOC_Os03g56950) = any of Tritim_EIv0.3_1004780, Tritim_EIv0.3_1130840

Step 8: BZR/BES-regulated transcription
BZR/BES → BZR regulated transcription
Location: nucleoplasm
Inhibitors (-): Homologues of SLR1
Where:
  BZR/BES = any of Homologues of BES like (LOC_Os07g39220), Homologues of BZR1 (LOC_Os01g10610), Homologues of BZR1 (LOC_Os02g13900)
  Homologues of BES like (LOC_Os07g39220) = any of Tritim_EIv0.3_1376820, Tritim_EIv0.3_0011020, Tritim_EIv0.3_1252630, Tritim_EIv0.3_1250630, Tritim_EIv0.3_0226810, Tritim_EIv0.3_0364150, Tritim_EIv0.3_0695750
  Homologues of BZR1 (LOC_Os01g10610) = any of Tritim_EIv0.3_0587150, Tritim_EIv0.3_0482460
  Homologues of BZR1 (LOC_Os02g13900) = any of Tritim_EIv0.3_1236130, Tritim_EIv0.3_1345780

Genes (36): Tritim_EIv0.3_0011020, Tritim_EIv0.3_0059940, Tritim_EIv0.3_0142640, Tritim_EIv0.3_0222210, Tritim_EIv0.3_0226810, Tritim_EIv0.3_0245550, Tritim_EIv0.3_0358590, Tritim_EIv0.3_0364150, Tritim_EIv0.3_0380120, Tritim_EIv0.3_0475480, Tritim_EIv0.3_0482460, Tritim_EIv0.3_0489600, Tritim_EIv0.3_0504130, Tritim_EIv0.3_0579840, Tritim_EIv0.3_0587150, Tritim_EIv0.3_0593690, Tritim_EIv0.3_0595560, Tritim_EIv0.3_0610020, Tritim_EIv0.3_0692840, Tritim_EIv0.3_0695750, Tritim_EIv0.3_0831050, Tritim_EIv0.3_0925610, Tritim_EIv0.3_0963770, Tritim_EIv0.3_0968030, Tritim_EIv0.3_0992000, Tritim_EIv0.3_1004780, Tritim_EIv0.3_1086000, Tritim_EIv0.3_1089390, Tritim_EIv0.3_1117190, Tritim_EIv0.3_1130840, Tritim_EIv0.3_1227050, Tritim_EIv0.3_1236130, Tritim_EIv0.3_1250630, Tritim_EIv0.3_1252630, Tritim_EIv0.3_1345780, Tritim_EIv0.3_1376820

Name of the pathway: Gibberellin signaling
Plant Reactome R-TTI-5679411; GO: gibberellin mediated signaling pathway (GO:0010476)

Parent pathway: Hormone signaling, transport, and metabolism